Organism: Mycobacterium parascrofulaceum ATCC BAA-614. Proteins placed by automatic annotation (unreviewed entries).

Member: pyridoxal 5'-phosphate synthase (glutamine hydrolyzing) (EC 4.3.3.6). Genes: pdxS (HMPREF0591_5857, D5PI63)
  aldehydo-D-ribose 5-phosphate + D-glyceraldehyde 3-phosphate + L-glutamine = pyridoxal 5'-phosphate + L-glutamate + phosphate + 3 H2O + H(+) [RHEA:31507]
Member: pyridoxal 5'-phosphate synthase (glutamine hydrolyzing) (EC 4.3.3.6); glutaminase (EC 3.5.1.2). Genes: pdxT (HMPREF0591_5855, D5PI61)
  aldehydo-D-ribose 5-phosphate + D-glyceraldehyde 3-phosphate + L-glutamine = pyridoxal 5'-phosphate + L-glutamate + phosphate + 3 H2O + H(+) [RHEA:31507]
  L-glutamine + H2O = L-glutamate + NH4(+) [RHEA:15889]

Pathway: pyridoxal 5'-phosphate biosynthesis (cofactor biosynthesis) in Mycobacterium parascrofulaceum ATCC BAA-614.
